# Photosynthesis > photophosphorylation > photosystem II > assembly > regulatory protein (Psb27)

Organism: Oryza alta
Source: MapMan bin assignment (PLAZA 5.0)

Genes assigned to this bin (3):
- GWHGAZTO074062
- GWHGAZTO074060
- GWHGAZTO023894

Identifier: 1.1.1.3.8
Parent bin: Photosynthesis > photophosphorylation > photosystem II > assembly
